# Toll-like receptor signaling pathway - Gasterosteus aculeatus (three-spined stickleback)
KEGG pathway gat04620
Organism: Gasterosteus aculeatus (three-spined stickleback) (Eukaryotes > Animals > Fishes > other Teleostei)
Genes are placed on KEGG's reference pathway by orthology. The organism may not use every step.
Class: Organismal Systems > Immune system

## Interactions and regulation (reference wiring, genes placed by orthology)
  Key: -> activation, -| inhibition, => induced expression, =| repressed expression, --- binding, -+- dissociation, ..> indirect effect, -/- lost interaction, ... state change.
  tlr1 --- tlr18/tlr2
  tlr18/tlr2 -> rac1a/120827954 [RAC1]; the complex of myd88/120811549 [MYD88] + 120811443 [TOLLIP] + 120818667 [TIRAP]
  rac1a/120827954 [RAC1] -> pik3cb group (pik3cb, pik3cd, pik3r2, pik3r3b, pik3r1, 120815991 [PIK3CA_B_D], zgc:158659, 120823571 [PIK3CA_B_D], 120816124 [PIK3R1_2_3], 120823475 [PIK3R1_2_3], 120830750 [PIK3R1_2_3])
  pik3cb group -> akt2 group (akt2, akt3a, akt3b, akt1, 120821432 [AKT]) (indirect effect)
  akt2 group -> nfkb1/rela (indirect effect)
  nfkb1/rela => tnfa; il1b; 120826656 [IL6]; il12a group (il12a, il12ba, il12bb, 120816383 [IL12A], si:dkey-88e18.2); cxcl8a/cxcl19/120821274 [IL8]; 120809654 [CCL4]
  myd88/120811549 [MYD88] -> fadd; the complex of irak1 + irak4
  fadd -> casp8/casp10/120816322 [CASP8]
  the complex of irak1 + irak4 -> traf6
  traf6 -> map3k7/120833079 [MAP3K7]; irf5
  map3k7/120833079 [MAP3K7] -> ikbkb; map2k6/120828362 [MAP2K6]; map2k4a/map2k7 (phosphorylation)
  ikbkb phosphorylates nfkbiab/120808140 [NFKBIA]
  nfkbiab/120808140 [NFKBIA] -| nfkb1/rela
  map2k4a/map2k7 phosphorylates mapk9 group (mapk9, mapk8b, mapk8a, mapk10)
  mapk9 group phosphorylates fosaa group (fosaa, jun, june, 120808499 [FOS], 120808500 [FOS], 120815715 [JUN])
  fosaa group => tnfa; il1b; 120826656 [IL6]; il12a group; cxcl8a/cxcl19/120821274 [IL8]; 120809654 [CCL4]
  map2k6/120828362 [MAP2K6] phosphorylates mapk11 group (mapk11, mapk12b, mapk14a, mapk13, mapk14b, 120809364 [P38], 120812710 [P38], zgc:171775)
  mapk11 group -> fosaa group
  irf5 => tnfa; il1b; 120826656 [IL6]; il12a group; cxcl8a/cxcl19/120821274 [IL8]; ifnphi1 group (ifnphi1, 120819490 [IFNA], 120819506 [IFNA], 120819562 [IFNA])
  irf5 is linked to 120809654 [CCL4] (relation type not given)
  the complex of myd88/120811549 [MYD88] + 120818667 [TIRAP] -> traf6
  the complex of ikbkb + 120819606 [IKBKA]/120820624 [IKBKA] + ikbkg -> nfkb1
  120807964 [TLR5]/120808512 [TLR5] -> myd88/120811549 [MYD88]
  ripk1l -| traf6
  map3k8 -| nfkb1
  map3k8 phosphorylates map2k1/map2k2b/map2k2a
  map2k1/map2k2b/map2k2a phosphorylates mapk3/mapk1
  mapk3/mapk1 -> fosaa group
  tlr3 -> ticam1
  ticam1 -> traf3; the complex of traf6 + ripk1l
  the complex of traf6 + ripk1l -> map3k7/120833079 [MAP3K7]
  traf3 -> the complex of tbk1 + ikbke
  the complex of tbk1 + ikbke -> irf7; irf3 (phosphorylation)
  irf7 => ifnphi1 group
  irf3 => 100462700 [TNFRSF5]/120810413 [TNFRSF5]; 120827318 [CD86]; 120820657 [CXCL9]
  tlr9/tlr7/120833812 [TLR8] --- myd88/120811549 [MYD88]
  myd88/120811549 [MYD88] -> irak1
  irak4 --- traf6
  irak4 -> irak1 (phosphorylation)
  irak1 -> irf7 (phosphorylation)
  traf6 -> irf7 (phosphorylation)
  120819606 [IKBKA]/120820624 [IKBKA] phosphorylates irf7
  ifnphi1 group -> 120833783 [IFNAR2]
  120833783 [IFNAR2] -> jak1; tyk2
  tyk2 -> the complex of irf9 + stat2 + stat1a/120834093 [STAT1]
  jak1 -> the complex of irf9 + stat2 + stat1a/120834093 [STAT1]
  stat1a/120834093 [STAT1] => 120820657 [CXCL9]

## Genes
  120815991: phosphatidylinositol 4,5-bisphosphate 3-kinase catalytic subunit alpha isoform [K00922; EC 2.7.1.153]
  pik3cb (120820925): LOW QUALITY PROTEIN: phosphatidylinositol 4,5-bisphosphate 3-kinase catalytic subunit beta isoform [K00922; EC 2.7.1.153]
  zgc:158659 (120822125): phosphatidylinositol 4,5-bisphosphate 3-kinase catalytic subunit alpha isoform isoform X1 [K00922; EC 2.7.1.153]
  120823571: phosphatidylinositol 4,5-bisphosphate 3-kinase catalytic subunit alpha isoform-like [K00922; EC 2.7.1.153]
  pik3cd (120829803): phosphatidylinositol 4,5-bisphosphate 3-kinase catalytic subunit delta isoform isoform X1 [K00922; EC 2.7.1.153]
  ctsk (120810482): cathepsin K [K01371; EC 3.4.22.38]
  fadd (120832244): protein FADD [K02373]
  nfkb1 (120817215): nuclear factor NF-kappa-B p105 subunit isoform X1 [K02580]
  pik3r2 (120815842): phosphatidylinositol 3-kinase regulatory subunit beta [K02649]
  120816124: phosphatidylinositol 3-kinase regulatory subunit gamma-like [K02649]
  120823475: phosphatidylinositol 3-kinase regulatory subunit gamma-like isoform X1 [K02649]
  pik3r3b (120823622): phosphoinositide-3-kinase, regulatory subunit 3b (gamma) isoform X1 [K02649]
  120830750: LOW QUALITY PROTEIN: phosphatidylinositol 3-kinase regulatory subunit alpha-like [K02649]
  pik3r1 (120831616): phosphatidylinositol 3-kinase regulatory subunit alpha [K02649]
  ripk1l (120815607): receptor-interacting serine/threonine-protein kinase 1 [K02861; EC 2.7.11.1]
  tnfa (120826067): tumor necrosis factor a (TNF superfamily, member 2) [K03156]
  100462700: CD40 precursor [K03160]
  120810413: tumor necrosis factor receptor superfamily member 5 [K03160]
  traf3 (120832813): TNF receptor-associated factor 3 [K03174]
  traf6 (100174890): TNF receptor-associated factor 6 [K03175; EC 2.3.2.27]
  map2k1 (120808861): dual specificity mitogen-activated protein kinase kinase 1 [K04368; EC 2.7.12.2]
  map2k2b (120816299): dual specificity mitogen-activated protein kinase kinase 2b [K04369; EC 2.7.12.2]
  map2k2a (120823910): dual specificity mitogen-activated protein kinase kinase 2a [K04369; EC 2.7.12.2]
  mapk3 (120827198): mitogen-activated protein kinase 3 [K04371; EC 2.7.11.24]
  mapk1 (120831071): mitogen-activated protein kinase 1 [K04371; EC 2.7.11.24]
  120808499: proto-oncogene c-Fos-like [K04379]
  120808500: proto-oncogene c-Fos-like [K04379]
  fosaa (120832806): proto-oncogene c-Fos [K04379]
  rac1a (120818921): ras-related C3 botulinum toxin substrate 1 [K04392]
  120827954: ras-related C3 botulinum toxin substrate 1-like [K04392]
  casp8 (100653426): caspase-8 [K04398; EC 3.4.22.61]
  casp10 (100653427): truncated caspase-10 [K04398; EC 3.4.22.61]
  120816322: caspase-8-like [K04398; EC 3.4.22.61]
  tab2 (120807983): TGF-beta-activated kinase 1 and MAP3K7-binding protein 2 isoform X1 [K04404]
  map3k8 (120811623): mitogen-activated protein kinase kinase kinase 8 isoform X1 [K04415; EC 2.7.11.25]
  map3k7 (120808062): mitogen-activated protein kinase kinase kinase 7 isoform X1 [K04427; EC 2.7.11.25]
  120833079: mitogen-activated protein kinase kinase kinase 7-like isoform X1 [K04427; EC 2.7.11.25]
  map2k4a (120827864): dual specificity mitogen-activated protein kinase kinase 4a isoform X1 [K04430; EC 2.7.12.2]
  map2k7 (120825459): dual specificity mitogen-activated protein kinase kinase 7 isoform X1 [K04431; EC 2.7.12.2]
  map2k6 (120819366): LOW QUALITY PROTEIN: dual specificity mitogen-activated protein kinase kinase 6 [K04433; EC 2.7.12.2]
  120828362: dual specificity mitogen-activated protein kinase kinase 6-like [K04433; EC 2.7.12.2]
  mapk9 (120817444): mitogen-activated protein kinase 9 [K04440; EC 2.7.11.24]
  mapk8b (120819217): LOW QUALITY PROTEIN: mitogen-activated protein kinase 8 [K04440; EC 2.7.11.24]
  mapk8a (120820300): mitogen-activated protein kinase 8 isoform X1 [K04440; EC 2.7.11.24]
  mapk10 (120831463): mitogen-activated protein kinase 10 isoform X1 [K04440; EC 2.7.11.24]
  120809364: mitogen-activated protein kinase 12-like [K04441; EC 2.7.11.24]
  120812710: mitogen-activated protein kinase 12-like [K04441; EC 2.7.11.24]
  mapk11 (120817131): mitogen-activated protein kinase 11 [K04441; EC 2.7.11.24]
  mapk12b (120817132): mitogen-activated protein kinase 12b [K04441; EC 2.7.11.24]
  mapk14a (120828911): mitogen-activated protein kinase 14A isoform X1 [K04441; EC 2.7.11.24]
  zgc:171775 (120829044): STKc_p38 domain-containing protein [K04441; EC 2.7.11.24]
  mapk13 (120829497): mitogen-activated protein kinase 13 isoform X1 [K04441; EC 2.7.11.24]
  mapk14b (120835277): mitogen-activated protein kinase 14B isoform X1 [K04441; EC 2.7.11.24]
  120815715: transcription factor AP-1-like [K04448]
  jun (120824340): transcription factor AP-1 [K04448]
  june (120831506): junE proto-oncogene, AP-1 transcription factor subunit isoform X1 [K04448]
  akt2 (120816700): RAC-beta serine/threonine-protein kinase [K04456; EC 2.7.11.1]
  akt3a (120820483): RAC-gamma serine/threonine-protein kinase [K04456; EC 2.7.11.1]
  120821432: RAC-beta serine/threonine-protein kinase-like [K04456; EC 2.7.11.1]
  akt3b (120825835): RAC-gamma serine/threonine-protein kinase [K04456; EC 2.7.11.1]
  akt1 (120832554): RAC-alpha serine/threonine-protein kinase [K04456; EC 2.7.11.1]
  120819606: inhibitor of nuclear factor kappa-B kinase subunit alpha-like [K04467; EC 2.7.11.10]
  120820624: inhibitor of nuclear factor kappa-B kinase subunit alpha-like isoform X1 [K04467; EC 2.7.11.10]
  il1b (120831355): interleukin-1 beta [K04519]
  irf9 (120814847): LOW QUALITY PROTEIN: interferon regulatory factor 9 [K04693]
  120811549: myeloid differentiation primary response protein MyD88-like [K04729]
  myd88 (120811921): myeloid differentiation primary response protein MyD88 [K04729]
  irak1 (120814955): interleukin-1 receptor-associated kinase 1 isoform X1 [K04730; EC 2.7.11.1]
  irak4 (120809229): interleukin-1 receptor-associated kinase 4 [K04733; EC 2.7.11.1]
  120808140: NF-kappa-B inhibitor alpha-like [K04734]
  nfkbiab (120832907): LOW QUALITY PROTEIN: nuclear factor of kappa light polypeptide gene enhancer in B-cells inhibitor, alpha b [K04734]
  rela (120821327): transcription factor p65 [K04735]
  120833783: interferon lambda receptor 1-like isoform X1 [K05131]
  tlr1 (120816860): toll-like receptor 1 [K05398]
  bpifcl (120829048): lipopolysaccharide-binding protein [K05399]
  tlr3 (120824558): toll-like receptor 3 [K05401]
  120811443: toll-interacting protein [K05402]
  120818667: toll-interleukin 1 receptor (TIR) domain-containing adaptor protein [K05403]
  tlr9 (120829837): LOW QUALITY PROTEIN: toll-like receptor 9 [K05404]
  tlr7 (120833811): toll-like receptor 7 [K05404]
  120826656: interleukin-6-like [K05405]
  120816383: interleukin 12A [K05406]
  il12a (120824284): interleukin 12A [K05406]
  tbk1 (120817720): serine/threonine-protein kinase TBK1 isoform X1 [K05410; EC 2.7.11.10]
  irf3 (120819100): interferon regulatory factor 3 isoform X1 [K05411]
  120827318: uncharacterized protein LOC120827318 isoform X1 [K05413]
  120819490: interferon a3-like [K05414]
  120819506: interferon a3-like [K05414]
  120819562: interferon a3-like [K05414]
  ifnphi1 (120828074): interferon phi 1 [K05414]
  120820657: C-X-C motif chemokine 9 [K05416]
  il12ba (120816901): interleukin 12B [K05425]
  il12bb (120821794): interleukin 12B [K05425]
  si:dkey-88e18.2 (120830416): interleukin 12B [K05425]
  ticam1 (120816503): TIR domain-containing adapter molecule 1 [K05842]
  ikbkb (120830767): inhibitor of nuclear factor kappa-B kinase subunit beta [K07209; EC 2.7.11.10]
  ikbkg (100174893): NF-kappa-B essential modulator isoform X1 [K07210]
  ikbke (120834558): inhibitor of nuclear factor kappa-B kinase subunit epsilon isoform X1 [K07211; EC 2.7.11.10]
  irf5 (120817159): interferon regulatory factor 5 isoform X1 [K09446]
  irf7 (120809125): interferon regulatory factor 7 [K09447]
  cxcl8a (120813977): interleukin-8 [K10030]
  cxcl19 (120821273): C-X-C motif chemokine 19 [K10030]
  120821274: growth-regulated alpha protein-like [K10030]
  tlr18 (120811005): toll-like receptor 18 [K10159]
  tlr2 (120822770): toll-like receptor 2 [K10159]
  120807964: toll-like receptor 5 isoform X1 [K10168]
  120808512: toll-like receptor 5 [K10168]
  120833812: toll-like receptor 8 [K10170]
  jak1 (120824018): LOW QUALITY PROTEIN: tyrosine-protein kinase JAK1 [K11217; EC 2.7.10.2]
  tyk2 (120828372): non-receptor tyrosine-protein kinase TYK2 [K11219; EC 2.7.10.2]
  stat1a (120826627): signal transducer and activator of transcription 1a isoform X1 [K11220]
  120834093: signal transducer and activator of transcription 1-alpha/beta-like isoform X1 [K11220]
  stat2 (120835023): signal transducer and activator of transcription 2 isoform X1 [K11221]
  120809654: C-C motif chemokine 4 [K12964]
